Pathway: Butanoate metabolism - Leucobacter allii
KEGG pathway lall00650
Organism: Leucobacter allii (Prokaryotes > Bacteria > Actinomycetota > Leucobacter)
Projected from a reference pathway through KEGG orthologs, so not all of it need apply to this organism.
Class: Metabolism > Carbohydrate metabolism

## GABA (gamma-Aminobutyrate) shunt (module M00027, complete in this genome)
Step 1: L-Glutamate => 4-Aminobutanoate. L-Glutamate <=> 4-Aminobutanoate + CO2 (R00261, EC 4.1.1.15). Catalysed by glutamate decarboxylase: MUN78_00145.
Step 2: 4-Aminobutanoate <=> Succinate semialdehyde. 4-Aminobutanoate + 2-Oxoglutarate <=> Succinate semialdehyde + L-Glutamate (R01648, EC 2.6.1.19). Catalysed by 4-aminobutyrate aminotransferase / (S)-3-amino-2-methylpropionate transaminase / 5-aminovalerate transaminase: gabT (MUN78_08205), MUN78_10345, MUN78_14770.
Step 3: Succinate semialdehyde => Succinate. Succinate semialdehyde + NAD+ + H2O <=> Succinate + NADH + H+ (R00713, EC 1.2.1.16, 1.2.1.24). Catalysed by succinate-semialdehyde dehydrogenase / glutarate-semialdehyde dehydrogenase: MUN78_08200, MUN78_08675, MUN78_09525, MUN78_14440, MUN78_14775, MUN78_15995; succinate-semialdehyde dehydrogenase: MUN78_03375. Alternatively: Succinate semialdehyde + NADP+ + H2O <=> Succinate + NADPH + H+ (R00714, EC 1.2.1.16, 1.2.1.79). Catalysed by succinate-semialdehyde dehydrogenase / glutarate-semialdehyde dehydrogenase: MUN78_08200, MUN78_08675, MUN78_09525, MUN78_14440, MUN78_14775, MUN78_15995; succinate-semialdehyde dehydrogenase: MUN78_03375.

## Further reactions
  Acetyl-CoA <=> Acetoacetyl-CoA. 2 Acetyl-CoA <=> CoA + Acetoacetyl-CoA (R00238, EC 2.3.1.9). Catalysed by acetyl-CoA C-acetyltransferase: MUN78_00820.
  Acetoacetyl-CoA + Acetyl-CoA => (S)-3-Hydroxy-3-methylglutaryl-CoA. (S)-3-Hydroxy-3-methylglutaryl-CoA + CoA <=> Acetyl-CoA + H2O + Acetoacetyl-CoA (R01978, EC 2.3.3.10). Catalysed by hydroxymethylglutaryl-CoA synthase: MUN78_14080.
  Acetoacetate <=> Acetoacetyl-CoA. Succinyl-CoA + Acetoacetate <=> Succinate + Acetoacetyl-CoA (R00410, EC 2.8.3.5). Catalysed by 3-oxoacid CoA-transferase subunit A: MUN78_13905; 3-oxoacid CoA-transferase subunit B: MUN78_13900.
  Succinate <=> Fumarate. Quinone + Succinate <=> Hydroquinone + Fumarate (R02164, EC 1.3.5.1). Catalysed by succinate dehydrogenase flavoprotein subunit: sdhA (MUN78_01665), MUN78_10765; succinate dehydrogenase iron-sulfur subunit: MUN78_01670; succinate dehydrogenase cytochrome b subunit: sdhC (MUN78_01655); succinate dehydrogenase membrane anchor subunit: MUN78_01660.
  Pyruvate => (S)-2-Acetolactate. (S)-2-Acetolactate + CO2 <=> 2 Pyruvate (R00226, EC 2.2.1.6). Catalysed by acetolactate synthase I/II/III large subunit: MUN78_00800, MUN78_04965, MUN78_11530; acetolactate synthase I/III small subunit: ilvN (MUN78_04970).
  (R)-Acetoin <=> (R,R)-Butane-2,3-diol. (R,R)-Butane-2,3-diol + NAD+ <=> (R)-Acetoin + NADH + H+ (R02946, EC 1.1.1.4). Catalysed by (R,R)-butanediol dehydrogenase / meso-butanediol dehydrogenase / diacetyl reductase: MUN78_02590, MUN78_14550.
  Diacetyl => (R)-Acetoin. (R)-Acetoin + NAD+ <=> Diacetyl + NADH + H+ (R02855, EC 1.1.1.303). Catalysed by (R,R)-butanediol dehydrogenase / meso-butanediol dehydrogenase / diacetyl reductase: MUN78_02590, MUN78_14550.
  Crotonoyl-CoA <=> (S)-3-Hydroxybutanoyl-CoA. (S)-3-Hydroxybutanoyl-CoA <=> Crotonoyl-CoA + H2O (R03026, EC 4.2.1.17). Catalysed by enoyl-CoA hydratase: MUN78_05360.
  Maleic acid <=> Fumarate (R01087, EC 5.2.1.1). Catalysed by maleate isomerase: MUN78_14830.
  meso-2,3-Butanediol <=> (S)-Acetoin. meso-2,3-Butanediol + NAD+ <=> (S)-Acetoin + NADH + H+ (R10504, EC 1.1.1.-). Catalysed by (R,R)-butanediol dehydrogenase / meso-butanediol dehydrogenase / diacetyl reductase: MUN78_02590, MUN78_14550.

## Modules complete in this genome
  GABA (gamma-Aminobutyrate) shunt (M00027)
